Organism: Cucurbita maxima. Proteins placed by automatic annotation (unreviewed entries).

Sub-pathway: myo-inositol from D-glucose 6-phosphate
Step 1 of 2: inositol-3-phosphate synthase (EC 5.5.1.4). Genes: LOC111478442 (A0A6J1IL69), LOC111479750 (A0A6J1IZ32), LOC111483007 (A0A6J1J6F6)
  D-glucose 6-phosphate = 1D-myo-inositol 3-phosphate [RHEA:10716]
Step 2 of 2: inositol-phosphate phosphatase (EC 3.1.3.25). Genes: LOC111466554 (A0A6J1HT86), LOC111478849 (A0A6J1IMX3), LOC111495673 (A0A6J1KJ24), LOC111495495 (A0A6J1KQ79)
  a myo-inositol phosphate + H2O = myo-inositol + phosphate [RHEA:24056]

Pathway: myo-inositol biosynthesis (polyol metabolism) in Cucurbita maxima.
